MapMan bin: Coenzyme metabolism > biotin biosynthesis > biotin:protein ligase
Species: Oryza sativa ssp. indica
Database: MapMan bin assignment (PLAZA 5.0)
Identifier: 7.6.4
Parent bin: Coenzyme metabolism > biotin biosynthesis

Genes assigned to this bin (1):
- OsR498G0203040300.01
